Phenylalanine metabolism - Gossypium arboreum (tree cotton)
KEGG pathway gab00360
Organism: Gossypium arboreum (tree cotton) (Eukaryotes > Plants > Eudicots > Mallow family)
The steps and any description are KEGG's general ones. This genome's genes are matched to them by orthology.
Class: Metabolism > Amino acid metabolism

[Reactions]
* 5-Carboxy-2-pentenoyl-CoA => (3S)-3-Hydroxyadipyl-CoA. 5-Carboxy-2-pentenoyl-CoA + H2O <=> (3S)-3-Hydroxyadipyl-CoA (R06942, EC 4.2.1.17). Catalysed by enoyl-CoA hydratase: 108460724.
* (3S)-3-Hydroxyadipyl-CoA => 3-Oxoadipyl-CoA. (3S)-3-Hydroxyadipyl-CoA + NAD+ <=> 3-Oxoadipyl-CoA + NADH + H+ (R06941, EC 1.1.1.157). Catalysed by 3-hydroxybutyryl-CoA dehydrogenase: 108480099.
* Phenylpyruvate <=> L-Phenylalanine. L-Phenylalanine + 2-Oxoglutarate <=> Phenylpyruvate + L-Glutamate (R00694, EC 2.6.1.1, 2.6.1.5, 2.6.1.9). Catalysed by aspartate aminotransferase, chloroplastic: 108474060, 108484612; tyrosine aminotransferase: 108461332, 108461540, 108474596, 108474854; histidinol-phosphate aminotransferase: 108454144; aspartate aminotransferase, cytoplasmic: 108450294, 108452303, 108486696; aspartate aminotransferase, mitochondrial: 108456935, 108488684; bifunctional aspartate aminotransferase and glutamate/aspartate-prephenate aminotransferase: 108464392, 108467508.
* Phenylpyruvate => 2-Hydroxyphenylacetate. Phenylpyruvate + Oxygen <=> 2-Hydroxyphenylacetate + CO2 (R01372, EC 1.13.11.27). Catalysed by 4-hydroxyphenylpyruvate dioxygenase: 108473869.
* Phenylpyruvate <=> 2-Hydroxy-3-phenylpropenoate (R01378, EC 5.3.2.1). Catalysed by phenylpyruvate tautomerase: 108452611, 108461669, 108462181.
* 2-Phenylacetamide => Phenylacetic acid. 2-Phenylacetamide + H2O <=> Phenylacetic acid + Ammonia (R02540, EC 3.5.1.4). Catalysed by amidase: 108463420, 108466210, 108471093.
* L-Phenylalanine => trans-Cinnamate. L-Phenylalanine <=> trans-Cinnamate + Ammonia (R00697, EC 4.3.1.24). Catalysed by phenylalanine ammonia-lyase: 108453000, 108453313, 108459788, 108467032, 108470079, 108472628, 108473660.
* L-Phenylalanine => Phenethylamine. L-Phenylalanine <=> Phenethylamine + CO2 (R00699, EC 4.1.1.28). Catalysed by aromatic-L-amino-acid/L-tryptophan decarboxylase: 108457905, 108458473, 108463634, 108481301, 108482315.
* Phenethylamine <=> Phenylacetaldehyde. Phenethylamine + Oxygen + H2O <=> Phenylacetaldehyde + Ammonia + Hydrogen peroxide (R02613, EC 1.4.3.21). Catalysed by primary-amine oxidase: 108449979, 108456180, 108470078, 108474368, 108479511, 108482396, 108482850.
